Heme A biosynthesis in Candidatus Neoehrlichia procyonis str. RAC413

Class: Porphyrin-containing compound metabolism. Proteins placed by automatic annotation (unreviewed entries).

Sub-pathway: heme A from heme O
Step 1 of 1: heme a synthase (EC 1.17.99.9). Genes: ctaA (NLO413_0549, A0A0F3NNA9)
  Fe(II)-heme o + 2 A + H2O = Fe(II)-heme a + 2 AH2 [RHEA:63388]
